L-cysteine biosynthesis in Agrilutibacter terrestris

Class: Amino-acid biosynthesis. Proteins placed by automatic annotation (unreviewed entries).

Sub-pathway: L-cysteine from L-serine
Step 1 of 2. Genes: H8B22_01120 (A0A7H0FXX6)
  succinyl-CoA + L-serine = O-succinyl-L-serine + CoA [RHEA:52820]
Step 2 of 2: cysteine synthase (EC 2.5.1.47). Genes: cysK (H8B22_02730, A0A7H0FYP4)
  O-acetyl-L-serine + hydrogen sulfide = L-cysteine + acetate [RHEA:14829]
